MapMan bin: Vesicle trafficking > Golgi-ER retrograde trafficking > vesicle tethering
Species: Ceratophyllum demersum
Database: MapMan bin assignment (PLAZA 5.0)
Identifier: 22.2.3
Parent bin: Vesicle trafficking > Golgi-ER retrograde trafficking
Child terms with annotated genes: Vesicle trafficking > Golgi-ER retrograde trafficking > vesicle tethering > COG tethering complex (17); Vesicle trafficking > Golgi-ER retrograde trafficking > vesicle tethering > DSL1 tethering complex (5)

Vesicle trafficking > Golgi-ER retrograde trafficking > vesicle tethering > COG tethering complex (17):
CDE02G3888 CDE04G2738 CDE05G0360 CDE04G0004 CDE09G0652 CDE05G1717 CDE08G1372 CDE07G2068 CDE05G1481 CDE09G1393 CDE02G1610 CDE11G0036 CDE02G3161 CDE04G2539 CDE05G1945 CDE04G2219 CDE04G0650

Vesicle trafficking > Golgi-ER retrograde trafficking > vesicle tethering > DSL1 tethering complex (5):
CDE02G3740 CDE04G2066 CDE04G2642 CDE06G0848 CDE07G0136
